Organism: Pseudoalteromonas arctica. Proteins placed by automatic annotation (unreviewed entries).

Sub-pathway: menaquinol from 1,4-dihydroxy-2-naphthoate
Step 2 of 2: demethylmenaquinone methyltransferase (EC 2.1.1.163); 2-methoxy-6-polyprenyl-1,4-benzoquinol methylase (EC 2.1.1.201). Genes: ubiE (HHO47_07295, A0A7Y0DS75)
  a 2-demethylmenaquinol + S-adenosyl-L-methionine = a menaquinol + S-adenosyl-L-homocysteine + H(+) [RHEA:42640]
  a 2-methoxy-6-(all-trans-polyprenyl)benzene-1,4-diol + S-adenosyl-L-methionine = a 5-methoxy-2-methyl-3-(all-trans-polyprenyl)benzene-1,4-diol + S-adenosyl-L-homocysteine + H(+) [RHEA:28286]

Pathway: menaquinone biosynthesis (quinol/quinone metabolism) in Pseudoalteromonas arctica.
